DIMBOA-glucoside biosynthesis

Organism: Zea mays M37W
Source: MaizeGDB_E2P2_M37W E2P2 pathway table (computationally predicted pathway/genome database)

Reaction steps:
1. DIBOA-β-D-glucoside + dioxygen + 2-oxoglutarate => TRIBOA-β-D-glucoside + succinate + CO2 (EC 1.14.11.59; RXN-6685)
   no enzyme is linked to this step in the database
2. S-adenosyl-L-methionine + TRIBOA-β-D-glucoside => DIMBOA-β-D-glucoside + S-adenosyl-L-homocysteine + H+ (EC 2.1.1.241; RXN-6687)
   enzyme: 2,4,7-trihydroxy-1,4-benzoxazin-3-one-glucoside 7-O-methyltransferase, encoded by Zm00032ab174680, Zm00032ab174700, Zm00032ab175510

Genes (3): Zm00032ab174680, Zm00032ab174700, Zm00032ab175510

Identifier: PWY-6950
Synonyms: DIMBOA biosynthesis
Pathway class: Phytoalexin Biosynthesis
Linked pathways: DIMBOA-β-D-glucoside -> S-adenosyl-L-methionine + DIMBOA-β-D-glucoside => H+ + HMDBOA-Glc + S-adenosyl-L-homocysteine; DIBOA-glucoside biosynthesis
Expected taxonomic range: Magnoliopsida
Expected taxonomic range: Magnoliopsida
References: PMID 18192444, 12359519, 19577780, 10804466, 12239364

Summary (from the reference record of this pathway):
General Background Benzoxazinoids were identified in the early 1960s as secondary metabolites of the grasses (including the major agricultural crops maize (Zea mays), wheat (Triticum aestivum), and rye (Secale cereale)) that function as natural pesticides and exhibit allelopathic properties [PMID 10804466]. Benzoxazinoids are synthesized in two subfamilies of the Poaceae and sporadically in single species of the dicots [PMID 19577780]. They play an important role in defense against pests such as insects, pathogenic fungi and bacteria. The most common benzoxazinoids are DIBOA and DIMBOA. Since the aglycone benzoxazinoids are autotoxic, they are stored in glucosylated forms that have reduced chemical reactivity [PMID 10804466]. The glucosides are stored in the vacuoles [PMID 12239364]. This allows the plants to store the toxic compounds in anticipation of pathogen attacks, prompting the suggestion to name these compounds "phytoanticipins". For the sythesis of DIBOA-β-D-glucoside, please see DIBOA-glucoside biosynthesis. About This Pathway While DIBOA is the main benzoxazinoid in some plants, including barley, in most other benzoxazinoid-producing plants, such as maize, DIBOA-β-D-glucoside is further converted to DIMBOA-β-D-glucoside [PMID 19577780] by a two-step hydroxylation/methylation at position C7, catalyzed by Bx6 and Bx7, respectively [PMID 18192444]. In addition, DIMBOA-β-D-glucoside has been reported to be further methylated in maize into HMDBOA-glucoside [PMID 12359519]. HMDBOA-glucoside is relatively lipophilic amongst benzoxazinoid glucosides, a property that may affect its absorption by pathogens at the site of interaction [PMID 12359519]. A number of defense reaction elicitors (chitin and chitosan fragments, heavy metal ions such as copper and jasmonic acid) have been shown to lead to the production of HDMBOA-glucoside in wheat, maize and Job's Tears plants [PMID 11314951, 12359519].
